# Inositol phosphate metabolism - Brucella pseudogrignonensis
KEGG pathway ops00562
Organism: Brucella pseudogrignonensis (Prokaryotes > Bacteria > Alphaproteobacteria > Brucella)
Projected from a reference pathway through KEGG orthologs, so not all of it need apply to this organism.
Class: Metabolism > Carbohydrate metabolism

[Reactions]
1D-myo-Inositol 3-phosphate => myo-Inositol. 1D-myo-Inositol 3-phosphate + H2O <=> myo-Inositol + Orthophosphate (R01187, EC 3.1.3.25). Catalysed by myo-inositol-1(or 4)-monophosphatase: A8A54_08740, A8A54_09660, A8A54_14715.
Inositol 1-phosphate => myo-Inositol. Inositol 1-phosphate + H2O <=> myo-Inositol + Orthophosphate (R01185, EC 3.1.3.25). Catalysed by myo-inositol-1(or 4)-monophosphatase: A8A54_08740, A8A54_09660, A8A54_14715.
myo-Inositol <=> 2,4,6/3,5-Pentahydroxycyclohexanone. myo-Inositol + NAD+ <=> 2,4,6/3,5-Pentahydroxycyclohexanone + NADH + H+ (R01183, EC 1.1.1.18). Catalysed by myo-inositol 2-dehydrogenase / D-chiro-inositol 1-dehydrogenase: A8A54_14685.
2,4,6/3,5-Pentahydroxycyclohexanone <=> 3D-3,5/4-Trihydroxycyclohexane-1,2-dione. 2,4,6/3,5-Pentahydroxycyclohexanone <=> 3D-3,5/4-Trihydroxycyclohexane-1,2-dione + H2O (R02782, EC 4.2.1.44). Catalysed by inosose dehydratase: A8A54_14705.
3D-3,5/4-Trihydroxycyclohexane-1,2-dione => 5-Deoxy-D-glucuronate. 3D-3,5/4-Trihydroxycyclohexane-1,2-dione + H2O <=> 5-Deoxy-D-glucuronate (R08603, EC 3.7.1.22). Catalysed by 3D-(3,5/4)-trihydroxycyclohexane-1,2-dione acylhydrolase (decyclizing): A8A54_14700.
5-Deoxy-D-glucuronate <=> 2-Deoxy-5-keto-D-gluconic acid (R08503, EC 5.3.1.30). Catalysed by 5-deoxy-glucuronate isomerase: A8A54_14710.
2-Deoxy-5-keto-D-gluconic acid => 2-Deoxy-5-keto-D-gluconic acid 6-phosphate. 2-Deoxy-5-keto-D-gluconic acid + ATP <=> 2-Deoxy-5-keto-D-gluconic acid 6-phosphate + ADP (R05661, EC 2.7.1.92). Catalysed by 5-dehydro-2-deoxygluconokinase: A8A54_14695.
3-Oxopropanoate => Acetyl-CoA. 3-Oxopropanoate + CoA + NAD+ <=> Acetyl-CoA + CO2 + NADH + H+ (R00705, EC 1.2.1.18, 1.2.1.27). Catalysed by malonate-semialdehyde dehydrogenase (acetylating) / methylmalonate-semialdehyde dehydrogenase: A8A54_09330.
3-Oxopropanoate => Acetyl-CoA. 3-Oxopropanoate + CoA + NADP+ <=> Acetyl-CoA + CO2 + NADPH + H+ (R00706, EC 1.2.1.18). Catalysed by malonate-semialdehyde dehydrogenase (acetylating) / methylmalonate-semialdehyde dehydrogenase: A8A54_09330.
Glycerone phosphate => D-Glyceraldehyde 3-phosphate. D-Glyceraldehyde 3-phosphate <=> Glycerone phosphate (R01015, EC 5.3.1.1). Catalysed by triosephosphate isomerase (TIM): A8A54_05305.
myo-Inositol 4-phosphate => myo-Inositol. myo-Inositol 4-phosphate + H2O <=> myo-Inositol + Orthophosphate (R01186, EC 3.1.3.25). Catalysed by myo-inositol-1(or 4)-monophosphatase: A8A54_08740, A8A54_09660, A8A54_14715.
1D-chiro-Inositol <=> 1-Keto-D-chiro-inositol. 1D-chiro-Inositol + NAD+ <=> 1-Keto-D-chiro-inositol + NADH + H+ (R09951, EC 1.1.1.369). Catalysed by myo-inositol 2-dehydrogenase / D-chiro-inositol 1-dehydrogenase: A8A54_14685.
